Organism: Paenibacillus xylanivorans. Proteins placed by automatic annotation (unreviewed entries).

Sub-pathway: (4-hydroxyphenyl)pyruvate from prephenate (NAD(+) route)
Step 1 of 1: prephenate dehydrogenase (EC 1.3.1.12). Genes: AMS66_10225 (A0A0M9BPP9)
  prephenate + NAD(+) = 3-(4-hydroxyphenyl)pyruvate + CO2 + NADH [RHEA:13869]

Pathway: L-tyrosine biosynthesis (amino-acid biosynthesis) in Paenibacillus xylanivorans.
